# Pyrimidine metabolism - Desulfosceptrum tomskiensis Tu-874
KEGG pathway dtf00240
Organism: Desulfosceptrum tomskiensis Tu-874
Derived from the reference map by orthology, which does not show that the pathway is active here.
Only part of this genome's gene assignments is listed here.
Class: Metabolism > Nucleotide metabolism

Reactions:
* Orotate + 5-Phospho-alpha-D-ribose 1-diphosphate <=> Orotidine 5'-phosphate. Orotidine 5'-phosphate + Diphosphate <=> Orotate + 5-Phospho-alpha-D-ribose 1-diphosphate (R01870, EC 2.4.2.10). Catalysed by orotate phosphoribosyltransferase: pyrE (ACPV0M_03845).
* dTMP => dTDP. ATP + dTMP <=> ADP + dTDP (R02094, EC 2.7.4.9). Catalysed by dTMP kinase: tmk (ACPV0M_10870).
* dUMP => dUDP. ATP + dUMP <=> ADP + dUDP (R02098, EC 2.7.4.9). Catalysed by dTMP kinase: tmk.
